Pathway: Phagosome - Octopus bimaculoides (California two-spot octopus)
KEGG pathway obi04145
Organism: Octopus bimaculoides (California two-spot octopus) (Eukaryotes > Animals > other Protostomes > Mollusks)
Projected from a reference pathway through KEGG orthologs, so not all of it need apply to this organism.
Class: Cellular Processes > Transport and catabolism

[Interactions and regulation (reference wiring, genes placed by orthology)]
The complex of 106877628 [EEA1] + 106869935 [RAB5B] binds 106868964 [PIK3C3].
The complex of 106883942 [DYNC1H] group (106883942 [DYNC1H], 106875444 [DYNC2H], 106869810 [DYNC1I], 106877363 [DYNC1LI]) + 106881634 [RAB7A] binds the complex of 106869659 [TUBA] group (106869659 [TUBA], 106869658 [TUBA], 106883782 [TUBA], 106869657 [TUBA], 106869158 [TUBA], 106869643 [TUBA], 106883886 [TUBA], 106878215 [TUBA], 106872454 [TUBA], 106873139 [TUBA], 106877703 [TUBA], 106877708 [TUBA], 106877709 [TUBA], 106879231 [TUBA], 106882363 [TUBA], 106882364 [TUBA], 106882963 [TUBA], 106882860 [TUBA]) + 106869003 [TUBB] group (106869003 [TUBB], 106867558 [TUBB], 106875116 [TUBB], 106875406 [TUBB], 106876497 [TUBB], 106880781 [TUBB], 106880934 [TUBB]).
106869659 [TUBA] group binds 106869003 [TUBB] group.

[Genes]
106873344: syntaxin-7 isoform X1 [K08488]
106876146: syntaxin-7 isoform X1 [K08488]
106870394: actin, adductor muscle [K05692]
106875747: actin, adductor muscle [K05692]
106879182: actin, cytoplasmic 2 isoform X1 [K05692]
106868551: syntaxin-18 [K08492]
106881996: vesicle-trafficking protein SEC22b [K08517]
106869935: ras-related protein Rab-5A [K07888]
106877628: early endosome antigen 1 isoform X1 [K12478]
106868964: phosphatidylinositol 3-kinase catalytic subunit type 3 [K00914; EC 2.7.1.137]
106883725: hepatocyte growth factor-regulated tyrosine kinase substrate isoform X1 [K12182]
106869851: V-type proton ATPase catalytic subunit A [K02145; EC 7.1.2.2]
106870500: V-type proton ATPase subunit B [K02147]
106881199: V-type proton ATPase subunit C 1-A [K02148]
106878538: V-type proton ATPase subunit D [K02149]
106878891: V-type proton ATPase subunit E [K02150]
106883228: V-type proton ATPase subunit F [K02151]
106878774: V-type proton ATPase subunit G [K02152]
106876137: V-type proton ATPase subunit e 2 isoform X2 [K02153]
106872779: V-type proton ATPase 116 kDa subunit a 1 [K02154]
106877132: V-type proton ATPase 116 kDa subunit a 1 isoform X1 [K02154]
106872764: V-type proton ATPase subunit d [K02146]
106874994: V-type proton ATPase subunit H isoform X1 [K02144]
106869266: V-type proton ATPase 16 kDa proteolipid subunit c [K02155]
106876791: V-type proton ATPase 21 kDa proteolipid subunit c'' [K03661]
106870836: V-type proton ATPase subunit S1 [K03662]
106881634: ras-related protein Rab-7a [K07897; EC 3.6.5.2]
106883942: cytoplasmic dynein 1 heavy chain 1 [K10413]
106875444: cytoplasmic dynein 2 heavy chain 1 [K10414]
106869810: cytoplasmic dynein 1 intermediate chain 2 isoform X3 [K10415]
106877363: cytoplasmic dynein 1 light intermediate chain 2 [K10416]
106869659: tubulin alpha chain isoform X1 [K07374]
106869658: tubulin alpha chain [K07374]
106883782: tubulin alpha-2 chain [K07374]
106869657: tubulin alpha-3 chain [K07374]
106869158: tubulin alpha-8 chain [K07374]
106869643: tubulin alpha chain [K07374]
106883886: tubulin alpha-8 chain [K07374]
106878215: tubulin alpha-1 chain [K07374]
106872454: tubulin alpha-4 chain [K07374]
106873139: tubulin alpha-1C chain [K07374]
106877703: tubulin alpha-1 chain [K07374]
106877708: tubulin alpha-1C chain [K07374]
106877709: tubulin alpha-1C chain [K07374]
106879231: tubulin alpha-1A chain [K07374]
106882363: tubulin alpha-3 chain isoform X1 [K07374]
106882364: tubulin alpha-8 chain [K07374]
106882963: tubulin alpha-1C chain [K07374]
106882860: tubulin alpha chain [K07374]
106869003: tubulin beta chain [K07375]
106867558: tubulin beta chain [K07375]
106875116: tubulin beta chain [K07375]
106875406: tubulin beta chain [K07375]
106876497: tubulin beta-4B chain [K07375]
106880781: tubulin beta-1 chain [K07375]
106880934: tubulin beta chain [K07375]
106882632: 1-phosphatidylinositol 3-phosphate 5-kinase [K00921; EC 2.7.1.150]
106884387: cation-dependent mannose-6-phosphate receptor [K10089]
106873057: cation-dependent mannose-6-phosphate receptor [K10089]
106869391: procathepsin L [K01365; EC 3.4.22.15]
106869396: procathepsin L isoform X1 [K01365; EC 3.4.22.15]
106869401: procathepsin L [K01365; EC 3.4.22.15]
106869412: procathepsin L [K01365; EC 3.4.22.15]
106872318: procathepsin L [K01365; EC 3.4.22.15]
106872762: protein transport protein Sec61 subunit alpha-like 1 [K10956]
106872596: protein transport protein Sec61 subunit beta [K09481]
106879949: calreticulin [K08057]
106883675: calnexin isoform X1 [K08054]
106883887: integrin beta pat-3-like [K05719]
106878267: integrin beta-PS isoform X1 [K05719]
106872747: cartilage oligomeric matrix protein [K04659]
106883728: macrophage mannose receptor 1 [K06560]
106870690: cytochrome b-245 light chain isoform X1 [K08009]
106873617: NADPH oxidase 1 [K21421; EC 1.-.-.-]
106867178: ras-related C3 botulinum toxin substrate 2 [K04392]
106871346: ras-related C3 botulinum toxin substrate 1 [K04392]
